L-proline degradation into L-glutamate in Halopenitus persicus

Class: Amino-acid degradation. Proteins placed by automatic annotation (unreviewed entries).

Sub-pathway: L-glutamate from L-proline
Step 1 of 2: proline dehydrogenase (EC 1.5.5.2). Genes: SAMN05216564_102279 (A0A1H3G0M4)
  L-proline + a quinone = (S)-1-pyrroline-5-carboxylate + a quinol + H(+) [RHEA:23784]
